Organism: Zea mays
Source: MapMan bin assignment (PLAZA 5.0)

Genes assigned to this bin (2):
- LOC100281701 (RuBisCO large subunit-binding protein subunit alpha)
- LOC103630297 (ruBisCO large subunit-binding protein subunit alpha, chloroplastic)

MapMan bin: Photosynthesis > calvin cycle > ribulose-1,5-bisphosphat carboxylase/oxygenase (RuBisCo) activity > RuBisCo assembly > CPN60 chaperonin heterodimer > subunit alpha
Identifier: 1.2.1.2.1.1
Parent bin: Photosynthesis > calvin cycle > ribulose-1,5-bisphosphat carboxylase/oxygenase (RuBisCo) activity > RuBisCo assembly > CPN60 chaperonin heterodimer
